Organism: Cyanobacterium stanieri PCC 7202. Proteins placed by automatic annotation (unreviewed entries).

Sub-pathway: phenylpyruvate from prephenate
Step 1 of 1: prephenate dehydratase (EC 4.2.1.51). Genes: pheA (Cyast_2123, K9YPN9)
  prephenate + H(+) = 3-phenylpyruvate + CO2 + H2O [RHEA:21648]

Pathway: L-phenylalanine biosynthesis (amino-acid biosynthesis) in Cyanobacterium stanieri PCC 7202.
